DNA damage response > nonhomologous end-joining (NHEJ) repair > Ku70-Ku80 helicase complex > component KU80
Amborella trichopoda, MapMan bin assignment (PLAZA 5.0)

Identifier: 14.4.1.2
Parent bin: DNA damage response > nonhomologous end-joining (NHEJ) repair > Ku70-Ku80 helicase complex

Genes assigned to this bin (1):
- ATR0049G077
